# KEGG_SMALL_NUCLEAR_RIBONUCLEOPROTEIN

Organism: Populus trichocarpa
Source: PlantGSEA

small nuclear ribonucleoprotein

Genes (1):
Potri.006G211100
